One subsystem of AGORA2 Methyloversatilis universalis EHg5, a genome-scale metabolic model of Methyloversatilis universalis EHg5, version 2.01: 16 reactions and 10 genes.
Reactions are grouped by the subsystem they have in other AGORA2 strains.

- 2-Octaprenyl-3-methyl-6-methoxy-1,4-benzoquinone + NADPH + O2 → H2O + NADP+ + 2-Octaprenyl-3-methyl-5-hydroxy-6-methoxy-1,4-benzoquinone in the cytoplasm. oxidoreductase (EC 1.14.13.-), encoded by 999628.3.3331_16.peg.
- S-Adenosyl-L-methionine + 2-Octaprenyl-3-methyl-5-hydroxy-6-methoxy-1,4-benzoquinone ⇌ S-Adenosyl-L-homocysteine + Ubiquinone-8 in the cytoplasm. 3-demethylubiquinone-9 3-o-methyltransferase (EC 2.1.1.64), encoded by 999628.3.2569_11.peg or 999628.3.2569_11.peg.
- 2-Demethylmenaquinone 8 + S-Adenosyl-L-methionine ⇌ S-Adenosyl-L-homocysteine + H+ + Menaquinone 8 in the cytoplasm. S-adenosylmethione:2-demthylmenaquinone methyltransferase (menaquinone 8), encoded by 999628.3.3521.peg.
- 2-Demethylmenaquinol 8 + S-Adenosyl-L-methionine → S-Adenosyl-L-homocysteine + H+ + Menaquinol 8 in the cytoplasm. S-adenosylmethione:2-demthylmenaquinole methyltransferase (menaquinone 8) (EC 2.1.1.163), no gene assigned.
- chorismate → 4-hydroxybenzoate + Pyruvate in the cytoplasm. Chorismate pyruvate lyase (EC 4.1.3.40), encoded by 999628.3.3038_1.peg.
- 4-hydroxybenzoate + all-trans-Octaprenyl diphosphate → 3-Octaprenyl-4-hydroxybenzoate + Diphosphate in the cytoplasm. Hydroxybenzoate octaprenyltransferase (EC 2.5.1.39), encoded by 999628.3.3037_4.peg.
- 3-Octaprenyl-4-hydroxybenzoate + H+ → 2-Octaprenylphenol + CO2 in the cytoplasm. Octaprenyl-hydroxybenzoate decarboxylase (EC 4.1.1.-), encoded by 999628.3.3025_6.peg.
- 2-Octaprenylphenol + H+ + NADPH + O2 → 2-Octaprenyl-6-hydroxyphenol + H2O + NADP+ in the cytoplasm. R04987 (EC 1.14.13.-), encoded by 999628.3.3169.peg.
- 2-Octaprenyl-6-hydroxyphenol + S-Adenosyl-L-methionine → 2-Octaprenyl-6-methoxyphenol + S-Adenosyl-L-homocysteine + H+ in the cytoplasm. 2-octaprenyl-6-hydroxyphenol methylase (EC 2.1.1.222, 2.1.1.64), encoded by 999628.3.2569_11.peg or 999628.3.2569_11.peg.
- 2-Octaprenyl-6-methoxyphenol + O2 → 2-Octaprenyl-6-methoxy-1,4-benzoquinone + H2O in the cytoplasm. 2-octaprenyl-6-methoxyphenol hydroxylase (EC 1.14.13.-), encoded by 999628.3.3000.peg.
- 2-Octaprenyl-6-methoxyphenol + 2 ATP + 3 H2O + NAD+ → 2-Octaprenyl-6-methoxy-1,4-benzoquinol + 2 ADP + 3 H+ + NADH + 2 phosphate in the cytoplasm. 2-octaprenyl-6-methoxyphenol hydroxylase (anaerobic) (EC 1.14.13.-), no gene assigned.
- 2-Octaprenyl-6-methoxy-1,4-benzoquinol + S-Adenosyl-L-methionine → 2-Octaprenyl-3-methyl-6-methoxy- 1,4-benzoquinol + S-Adenosyl-L-homocysteine + H+ in the cytoplasm. 2-Octaprenyl-6-methoxy-benzoquinol methylase (EC 2.1.1.201), no gene assigned.
- 2-Octaprenyl-3-methyl-6-methoxy- 1,4-benzoquinol + 2 ATP + 3 H2O + NAD+ → 2-Octaprenyl-3-methyl-5-hydroxy-6-methoxy-1,4-benzoquinol + 2 ADP + 3 H+ + NADH + 2 phosphate in the cytoplasm. 2-Octaprenyl-3-methyl-6-methoxy-1,4-benzoquinol hydroxylase (anaerobic) (EC 1.14.13.-), no gene assigned.
- 2-Octaprenyl-3-methyl-5-hydroxy-6-methoxy-1,4-benzoquinol + S-Adenosyl-L-methionine → S-Adenosyl-L-homocysteine + H+ + Ubiquinol-8 in the cytoplasm. 3-Dimethylubiquinonol 3-methyltransferase (EC 2.1.1.64), no gene assigned.
- 2-Octaprenylphenol + 2 ATP + 3 H2O + NAD+ → 2-Octaprenyl-6-hydroxyphenol + 2 ADP + 3 H+ + NADH + 2 phosphate in the cytoplasm. 2-Octaprenylphenol hydroxylase (anaerobic), no gene assigned.
- H+ + O-Succinylbenzoyl-CoA → 1,4-Dihydroxy-2-naphthoyl-CoA + H2O in the cytoplasm. 1,4-dihydroxy-2-naphthoyl-CoA synthase, encoded by WP_018230969.1 or METUNV2_RS0118515.

Genes: 999628.3.3331_16.peg, 999628.3.3000.peg, 999628.3.3521.peg, 999628.3.3038_1.peg, WP_018230969.1, METUNV2_RS0118515, 999628.3.2569_11.peg, 999628.3.3037_4.peg, 999628.3.3169.peg, 999628.3.3025_6.peg

Subsystem: Ubiquinone and other terpenoid-quinone biosynthesis